MapMan bin: DNA damage response > homologous recombination repair (HR) > BRCC DNA-damage response complex > component RAD51
Species: Miscanthus sinensis
Database: MapMan bin assignment (PLAZA 5.0)
Identifier: 14.3.2.4
Parent bin: DNA damage response > homologous recombination repair (HR) > BRCC DNA-damage response complex

Genes assigned to this bin (5):
Misin03G315500 Misin04G344800 Misin09G174200 Misin14G098500 Misin15G112500
